One subsystem of 2341083.3 (emmamglass/ProbioticsAndWomensHealth), a genome-scale metabolic model of Mycobacterium innocens: 43 reactions and 101 genes.
The model file names no subsystems; reactions are grouped by the subsystem or pathway that their identifiers have in BiGG, VMH, KEGG or MetaCyc, so a group may be only a fragment of its pathway.
Gene identifiers with a prefix, such as sma:SAVERM_7259, appear to be sequence matches in KEGG and can belong to other species.

reaction | equation | compartment | EC | gene rule | PMID
(3R)-3-Hydroxypalmitoyl-[acyl-carrier-protein]:NADP+ oxidoreductase | R-3-hydroxypalmitoyl-acyl-carrierprotein- + NADP + 2 H+ ⇌ 3-oxohexadecanoyl-acp + NADPH | cytosol | 1.1.1.100, 2.3.1.85, 2.3.1.86 | sma:SAVERM_7259 or pko:PKOR_18575 or mkn:MKAN_15770 or spkc:KC8_00860 or halj:G9465_05570 or mmi:MMAR_5288 or coh:EAV92_18550 or rhod:AOT96_05900 or mia:OCU_07590 or bja:bll1230 or phb:HYN04_06020 or ast:Asulf_00050 or rer:RER_51740 or mkn:MKAN_22635 or rrz:CS378_14535 or cwo:Cwoe_3977 or mkn:MKAN_11255 or mno:Mnod_3437 or asd:AS9A_3620 or mkn:MKAN_16780 or mkn:MKAN_05770 or hyb:Q5W_19790 or dwd:DSCW_59070 or sus:Acid_2442 or mkn:MKAN_06120 or sacg:FDZ84_06455 or bcew:DM40_5497 or mkn:MKAN_12030 or rgu:A4W93_01905 or banc:PU02_1161 or pft:JBW_02118 or amd:AMED_4941 or mjd:JDM601_3768 or brw:GOP56_10450 or pana:BBH88_16950 or dwd:DSCW_59060 or mjr:EB229_15570 | -
3-oxoacyl-[acyl-carrier-protein] synthase | Myristoyl-ACP + Malonyl-acyl-carrierprotein- ⇌ CO2 + 3-oxohexadecanoyl-acp + ACP | cytosol | 2.3.1.179, 2.3.1.180, 2.3.1.41 | src:M271_46370 or mtj:J112_20430 or src:M271_04700 or asd:AS9A_3620 or mkn:MKAN_05770 or src:M271_39565 or salu:DC74_5495 or msm:MSMEG_1204 | -
Fatty-Acyl-Acp Hydrolase (N-C8:0) | Octanoyl-ACP + H2O ⇌ octanoate + H+ + ACP | cytosol | 3.1.2.-, 3.1.2.14 | cpas:Clopa_4832 or apre:CNX65_17035 or awa:AA650_17175 or taz:TREAZ_2032 or pkb:B4V02_13770 | -
Fatty-Acyl-Acp Hydrolase (N-C10:0) | Decanoyl-ACP + H2O ⇌ Decanoate + H+ + ACP | cytosol | 3.1.2.-, 3.1.2.14 | cpas:Clopa_4832 or apre:CNX65_17035 or awa:AA650_17175 or taz:TREAZ_2032 or pkb:B4V02_13770 | -
3.1.2.21-RXN | Dodecanoyl-ACP + H2O ⇌ ddca + H+ + ACP | cytosol | 3.1.2.14, 3.1.2.21 | cpas:Clopa_4832 or apre:CNX65_17035 or awa:AA650_17175 or taz:TREAZ_2032 or pkb:B4V02_13770 | -
3-oxo-hexanoyl-[acyl-carrier protein] synthase | Butyryl-ACP + Malonyl-acyl-carrierprotein- ⇌ CO2 + 3-Oxohexanoyl-[acp] + ACP | cytosol | 2.3.1.179, 2.3.1.180, 2.3.1.41 | src:M271_46370 or mtj:J112_20430 or src:M271_04700 or asd:AS9A_3620 or mkn:MKAN_05770 or src:M271_39565 or salu:DC74_5495 or msm:MSMEG_1204 | -
3-Hydroxyhexanoyl-[Acyl-Carrier Protein] Reductase | D-3-Hydroxyhexanoyl-[acp] + NADP ⇌ 3-Oxohexanoyl-[acp] + NADPH | cytosol | 1.1.1.100, 2.3.1.85, 2.3.1.86 | sma:SAVERM_7259 or pko:PKOR_18575 or mkn:MKAN_15770 or spkc:KC8_00860 or halj:G9465_05570 or mmi:MMAR_5288 or coh:EAV92_18550 or rhod:AOT96_05900 or mia:OCU_07590 or bja:bll1230 or phb:HYN04_06020 or ast:Asulf_00050 or rer:RER_51740 or mkn:MKAN_22635 or rrz:CS378_14535 or cwo:Cwoe_3977 or mkn:MKAN_11255 or mno:Mnod_3437 or asd:AS9A_3620 or mkn:MKAN_16780 or mkn:MKAN_05770 or hyb:Q5W_19790 or dwd:DSCW_59070 or sus:Acid_2442 or mkn:MKAN_06120 or sacg:FDZ84_06455 or bcew:DM40_5497 or mkn:MKAN_12030 or rgu:A4W93_01905 or banc:PU02_1161 or pft:JBW_02118 or amd:AMED_4941 or mjd:JDM601_3768 or brw:GOP56_10450 or pana:BBH88_16950 or dwd:DSCW_59060 or mjr:EB229_15570 | -
3-oxo-decanoyl-[acyl-carrier protein] synthase | Octanoyl-ACP + Malonyl-acyl-carrierprotein- ⇌ CO2 + 3-oxodecanoyl-acp + ACP | cytosol | 2.3.1.179, 2.3.1.180, 2.3.1.41 | src:M271_46370 or mtj:J112_20430 or src:M271_04700 or asd:AS9A_3620 or mkn:MKAN_05770 or src:M271_39565 or salu:DC74_5495 or msm:MSMEG_1204 | -
(3R)-3-Hydroxydecanoyl-[acyl-carrier-protein]:NADP+ oxidoreductase | (R)-3-Hydroxydecanoyl-[acyl-carrier protein] + NADP ⇌ 3-oxodecanoyl-acp + NADPH + H+ | cytosol | 1.1.1.100, 2.3.1.85, 2.3.1.86 | sma:SAVERM_7259 or pko:PKOR_18575 or mkn:MKAN_15770 or spkc:KC8_00860 or halj:G9465_05570 or mmi:MMAR_5288 or coh:EAV92_18550 or rhod:AOT96_05900 or mia:OCU_07590 or bja:bll1230 or phb:HYN04_06020 or ast:Asulf_00050 or rer:RER_51740 or mkn:MKAN_22635 or rrz:CS378_14535 or cwo:Cwoe_3977 or mkn:MKAN_11255 or mno:Mnod_3437 or asd:AS9A_3620 or mkn:MKAN_16780 or mkn:MKAN_05770 or hyb:Q5W_19790 or dwd:DSCW_59070 or sus:Acid_2442 or mkn:MKAN_06120 or sacg:FDZ84_06455 or bcew:DM40_5497 or mkn:MKAN_12030 or rgu:A4W93_01905 or banc:PU02_1161 or pft:JBW_02118 or amd:AMED_4941 or mjd:JDM601_3768 or brw:GOP56_10450 or pana:BBH88_16950 or dwd:DSCW_59060 or mjr:EB229_15570 | -
Beta-Ketoacyl-Acp Synthetase | Dodecanoyl-ACP + Malonyl-acyl-carrierprotein- ⇌ CO2 + 3-oxotetradecanoyl-acp + ACP | cytosol | 2.3.1.179, 2.3.1.180, 2.3.1.41 | src:M271_46370 or mtj:J112_20430 or src:M271_04700 or asd:AS9A_3620 or mkn:MKAN_05770 or src:M271_39565 or salu:DC74_5495 or msm:MSMEG_1204 | -
3-Oxo-Meristoyl-[Acyl-Carrier Protein] Reductase | HMA + NADP ⇌ 3-oxotetradecanoyl-acp + NADPH | cytosol | 1.1.1.100, 2.3.1.85, 2.3.1.86 | sma:SAVERM_7259 or pko:PKOR_18575 or mkn:MKAN_15770 or spkc:KC8_00860 or halj:G9465_05570 or mmi:MMAR_5288 or coh:EAV92_18550 or rhod:AOT96_05900 or mia:OCU_07590 or bja:bll1230 or phb:HYN04_06020 or ast:Asulf_00050 or rer:RER_51740 or mkn:MKAN_22635 or rrz:CS378_14535 or cwo:Cwoe_3977 or mkn:MKAN_11255 or mno:Mnod_3437 or asd:AS9A_3620 or mkn:MKAN_16780 or mkn:MKAN_05770 or hyb:Q5W_19790 or dwd:DSCW_59070 or sus:Acid_2442 or mkn:MKAN_06120 or sacg:FDZ84_06455 or bcew:DM40_5497 or mkn:MKAN_12030 or rgu:A4W93_01905 or banc:PU02_1161 or pft:JBW_02118 or amd:AMED_4941 or mjd:JDM601_3768 or brw:GOP56_10450 or pana:BBH88_16950 or dwd:DSCW_59060 or mjr:EB229_15570 | -
3-oxo-octanoyl-[acyl-carrier protein] synthase | Hexanoyl-ACP + H+ + Malonyl-acyl-carrierprotein- ⇌ CO2 + 3-oxooctanoyl-acp + ACP | cytosol | 2.3.1.179, 2.3.1.180, 2.3.1.41 | src:M271_46370 or mtj:J112_20430 or src:M271_04700 or asd:AS9A_3620 or mkn:MKAN_05770 or src:M271_39565 or salu:DC74_5495 or msm:MSMEG_1204 | -
(3R)-3-Hydroxyoctanoyl-[acyl-carrier-protein]:NADP+ oxidoreductase | (R)-3-Hydroxyoctanoyl-[acyl-carrier protein] + NADP ⇌ 3-oxooctanoyl-acp + NADPH + H+ | cytosol | 1.1.1.100, 2.3.1.85, 2.3.1.86 | sma:SAVERM_7259 or pko:PKOR_18575 or mkn:MKAN_15770 or spkc:KC8_00860 or halj:G9465_05570 or mmi:MMAR_5288 or coh:EAV92_18550 or rhod:AOT96_05900 or mia:OCU_07590 or bja:bll1230 or phb:HYN04_06020 or ast:Asulf_00050 or rer:RER_51740 or mkn:MKAN_22635 or rrz:CS378_14535 or cwo:Cwoe_3977 or mkn:MKAN_11255 or mno:Mnod_3437 or asd:AS9A_3620 or mkn:MKAN_16780 or mkn:MKAN_05770 or hyb:Q5W_19790 or dwd:DSCW_59070 or sus:Acid_2442 or mkn:MKAN_06120 or sacg:FDZ84_06455 or bcew:DM40_5497 or mkn:MKAN_12030 or rgu:A4W93_01905 or banc:PU02_1161 or pft:JBW_02118 or amd:AMED_4941 or mjd:JDM601_3768 or brw:GOP56_10450 or pana:BBH88_16950 or dwd:DSCW_59060 or mjr:EB229_15570 | -
Acetoacetyl-[Acyl-Carrier Protein] Synthase | Acetyl-ACP + Malonyl-acyl-carrierprotein- ⇌ CO2 + Acetoacetyl-ACP + ACP | cytosol | 2.3.1.179, 2.3.1.180, 2.3.1.41 | src:M271_46370 or mtj:J112_20430 or src:M271_04700 or asd:AS9A_3620 or mkn:MKAN_05770 or src:M271_39565 or salu:DC74_5495 or msm:MSMEG_1204 | -
(3R)-3-Hydroxybutanoyl-[acyl-carrier protein]:NADP+ oxidoreductase | (R)-3-Hydroxybutanoyl-[acyl-carrier protein] + NADP ⇌ Acetoacetyl-ACP + NADPH | cytosol | 1.1.1.100, 2.3.1.85, 2.3.1.86 | sma:SAVERM_7259 or pko:PKOR_18575 or mkn:MKAN_15770 or spkc:KC8_00860 or halj:G9465_05570 or mmi:MMAR_5288 or coh:EAV92_18550 or rhod:AOT96_05900 or mia:OCU_07590 or bja:bll1230 or phb:HYN04_06020 or ast:Asulf_00050 or rer:RER_51740 or mkn:MKAN_22635 or rrz:CS378_14535 or cwo:Cwoe_3977 or mkn:MKAN_11255 or mno:Mnod_3437 or asd:AS9A_3620 or mkn:MKAN_16780 or mkn:MKAN_05770 or hyb:Q5W_19790 or dwd:DSCW_59070 or sus:Acid_2442 or mkn:MKAN_06120 or sacg:FDZ84_06455 or bcew:DM40_5497 or mkn:MKAN_12030 or rgu:A4W93_01905 or banc:PU02_1161 or pft:JBW_02118 or amd:AMED_4941 or mjd:JDM601_3768 or brw:GOP56_10450 or pana:BBH88_16950 or dwd:DSCW_59060 or mjr:EB229_15570 | -
3-oxo-dodecanoyl-[acyl-carrier protein] synthase | Decanoyl-ACP + Malonyl-acyl-carrierprotein- ⇌ CO2 + 3-oxododecanoyl-acp + ACP | cytosol | 2.3.1.179, 2.3.1.180, 2.3.1.41 | src:M271_46370 or mtj:J112_20430 or src:M271_04700 or asd:AS9A_3620 or mkn:MKAN_05770 or src:M271_39565 or salu:DC74_5495 or msm:MSMEG_1204 | -
3-Oxo-Dodecanoyl-[Acyl-Carrier Protein] Reductase | D-3-Hydroxydodecanoyl-[acp] + NADP ⇌ 3-oxododecanoyl-acp + NADPH | cytosol | 1.1.1.100, 2.3.1.85, 2.3.1.86 | sma:SAVERM_7259 or pko:PKOR_18575 or mkn:MKAN_15770 or spkc:KC8_00860 or halj:G9465_05570 or mmi:MMAR_5288 or coh:EAV92_18550 or rhod:AOT96_05900 or mia:OCU_07590 or bja:bll1230 or phb:HYN04_06020 or ast:Asulf_00050 or rer:RER_51740 or mkn:MKAN_22635 or rrz:CS378_14535 or cwo:Cwoe_3977 or mkn:MKAN_11255 or mno:Mnod_3437 or asd:AS9A_3620 or mkn:MKAN_16780 or mkn:MKAN_05770 or hyb:Q5W_19790 or dwd:DSCW_59070 or sus:Acid_2442 or mkn:MKAN_06120 or sacg:FDZ84_06455 or bcew:DM40_5497 or mkn:MKAN_12030 or rgu:A4W93_01905 or banc:PU02_1161 or pft:JBW_02118 or amd:AMED_4941 or mjd:JDM601_3768 or brw:GOP56_10450 or pana:BBH88_16950 or dwd:DSCW_59060 or mjr:EB229_15570 | -
3-Oxoacyl-[Acyl-Carrier-Protein] Synthase Homolog | hexadecanoyl-acp + H+ + Malonyl-acyl-carrierprotein- ⇌ 3-Oxostearoyl-[acp] + CO2 + ACP | cytosol | 2.3.1.-, 2.3.1.179, 2.3.1.41 | src:M271_46370 or mtj:J112_20430 or src:M271_04700 or asd:AS9A_3620 or mkn:MKAN_05770 or src:M271_39565 or salu:DC74_5495 or msm:MSMEG_1204 | -
FabD | H+ + Malonyl-CoA + ACP ⇌ CoA + Malonyl-acyl-carrierprotein- | cytosol | 2.3.1.39, 2.3.1.85, 2.3.1.86 | mkn:MKAN_03335 or asd:AS9A_3620 or mkn:MKAN_05770 or mkn:MKAN_19430 or nno:NONO_c04040 | -
3-oxoacyl-[acyl-carrier-protein] synthase III, beta-ketoacyl-ACP synthase III / 3-ketoacyl-acyl carrier protein synthase III (KAS III) | Acetyl-CoA + ACP ⇌ CoA + Acetyl-ACP | cytosol | 2.3.1.179, 2.3.1.180, 2.3.1.38 | asd:AS9A_3620 or mkn:MKAN_05770 | -
Acyl-Coenzyme A Ligase | Palmitate + ATP + CoA → PPi + AMP + H+ + Palmitoyl-CoA | cytosol | 6.2.1.3 | mkn:MKAN_27700 or mkn:MKAN_29070 or mkn:MKAN_21580 or bmet:BMMGA3_02465 or pmar:B0X71_13855 or asoc:CB4_03370 or tjr:TherJR_2695 or mjd:JDM601_3751 or noa:BKM31_38250 or mmi:MMAR_1948 or pset:THL1_3625 or dor:Desor_2963 or fre:Franean1_2941 or sesp:BN6_39980 or age:AA314_09551 or asoc:CB4_02826 or pdr:H681_12310 or halm:FCF25_08255 or pchi:PC41400_07750 or dov:DSCO28_17740 or now:GBF35_37620 or mhas:MHAS_01399 or mnv:MNVI_19610 or mpa:MAP_3601 or cai:Caci_4379 or bli:BL01325 or salf:SMD44_04790 or mkn:MKAN_10320 or aoi:AORI_6599 or bih:BIP78_0260 or atm:ANT_28660 or mva:Mvan_0943 or mkn:MKAN_02830 or mxe:MYXE_08630 or reu:Reut_B4758 or bbh:BN112_2778 or mkn:MKAN_13735 or mkn:MKAN_03680 or mkn:MKAN_25855 or mkn:MKAN_16565 or tcu:Tcur_2088 | -
ACCOACr | ATP + Acetyl-CoA + H2CO3 → ADP + Phosphate + H+ + Malonyl-CoA | cytosol | 6.4.1.2 | mkn:MKAN_03355 or mtv:RVBD_3221c or rxy:Rxyl_0036 or mkn:MKAN_05620 or dku:Desku_1654 or rbm:TEF_07015 or mkn:MKAN_21020 | -
C-acyltransferase(decarboxylating, oxoacyl- and enoyl-reducing) | NAD + Myristoyl-ACP ⇌ (2E)-Tetradecenoyl-[acp] + NADH + 2 H+ | cytosol | 1.3.1.9, 2.3.1.86 | caba:SBC2_30110 or asd:AS9A_3620 or mkn:MKAN_05770 or cari:FNU76_04210 | -
C-acyltransferase(decarboxylating, oxoacyl- and enoyl-reducing and | NADP + Myristoyl-ACP ⇌ NADPH + 2 H+ + (2E)-Tetradecenoyl-[acp] | cytosol | 1.3.1.10, 2.3.1.85 | caba:SBC2_30110 or cari:FNU76_04210 | -
Fatty-Acid Synthase | HMA ⇌ H2O + (2E)-Tetradecenoyl-[acp] | cytosol | 2.3.1.85, 2.3.1.86, 4.2.1.59 | asd:AS9A_3620 or mkn:MKAN_05770 | -
Fatty-Acid Synthase | (R)-3-Hydroxyoctanoyl-[acyl-carrier protein] ⇌ H2O + (2E)-Octenoyl-[acp] | cytosol | 2.3.1.85, 2.3.1.86, 4.2.1.58 | asd:AS9A_3620 or mkn:MKAN_05770 | -
Enoyl-[Acyl-Carrier-Protein] Reductase (Nadph) (N-C8:0) | (2E)-Octenoyl-[acp] + NADPH + H+ ⇌ NADP + Octanoyl-ACP | cytosol | 1.3.1.10, 1.3.1.39, 2.3.1.85 | caba:SBC2_30110 or cari:FNU76_04210 | -
Trans Oct-2-Enoyl-[Acp] Reductase | NAD + Octanoyl-ACP ⇌ NADH + H+ + (2E)-Octenoyl-[acp] | cytosol | 1.3.1.9, 2.3.1.86 | caba:SBC2_30110 or asd:AS9A_3620 or mkn:MKAN_05770 or cari:FNU76_04210 | -
Fatty-Acid Synthase | D-3-Hydroxyhexanoyl-[acp] ⇌ H2O + (2E)-Hexenoyl-[acp] | cytosol | 2.3.1.85, 2.3.1.86, 4.2.1.58 | asd:AS9A_3620 or mkn:MKAN_05770 | -
Enoyl-[Acyl-Carrier-Protein] Reductase (Nadph) (N-C6:0) | (2E)-Hexenoyl-[acp] + NADPH + H+ ⇌ NADP + Hexanoyl-ACP | cytosol | 1.3.1.10, 1.3.1.39, 2.3.1.85 | caba:SBC2_30110 or cari:FNU76_04210 | -
Trans Hex-2-Enoyl-[Acp]-Reductase | NAD + Hexanoyl-ACP ⇌ NADH + H+ + (2E)-Hexenoyl-[acp] | cytosol | 1.3.1.9, 2.3.1.86 | caba:SBC2_30110 or asd:AS9A_3620 or mkn:MKAN_05770 or cari:FNU76_04210 | -
Fatty-Acid Synthase | 2 H+ + R-3-hydroxypalmitoyl-acyl-carrierprotein- ⇌ H2O + (2E)-Hexadecenoyl-[acp] | cytosol | 2.3.1.85, 2.3.1.86, 4.2.1.61 | asd:AS9A_3620 or mkn:MKAN_05770 | -
Hexadecanoyl-[Acyl-Carrier Protein:Malonyl-Coa | (2E)-Hexadecenoyl-[acp] + NADPH + H+ ⇌ NADP + hexadecanoyl-acp | cytosol | 1.3.1.10, 2.3.1.85 | caba:SBC2_30110 or cari:FNU76_04210 | -
2enoyl-acp reductase (c16:0) | NAD + hexadecanoyl-acp ⇌ NADH + H+ + (2E)-Hexadecenoyl-[acp] | cytosol | 1.3.1.9, 2.3.1.86 | caba:SBC2_30110 or asd:AS9A_3620 or mkn:MKAN_05770 or cari:FNU76_04210 | -
Fatty-Acid Synthase | (R)-3-Hydroxydecanoyl-[acyl-carrier protein] ⇌ H2O + H+ + (2E)-Decenoyl-[acp] | cytosol | 2.3.1.85, 2.3.1.86, 4.2.1.58 | asd:AS9A_3620 or mkn:MKAN_05770 | -
2enoyl-acp reductase (c10:0) | NAD + Decanoyl-ACP ⇌ (2E)-Decenoyl-[acp] + NADH + 2 H+ | cytosol | 1.3.1.9, 2.3.1.86 | caba:SBC2_30110 or asd:AS9A_3620 or mkn:MKAN_05770 or cari:FNU76_04210 | -
Enoyl-[Acyl-Carrier-Protein] Reductase (Nadph) (N-C10:0) | NADPH + 2 H+ + (2E)-Decenoyl-[acp] ⇌ NADP + Decanoyl-ACP | cytosol | 1.3.1.10, 2.3.1.85 | caba:SBC2_30110 or cari:FNU76_04210 | -
Crotonoyl-[Acyl-Carrier-Protein] Hydratase | (R)-3-Hydroxybutanoyl-[acyl-carrier protein] ⇌ H2O + But-2-enoyl-[acyl-carrier protein] | cytosol | 4.2.1.58 | asd:AS9A_3620 or mkn:MKAN_05770 | -
2enoyl-acp reductase (c4:0) | NAD + Butyryl-ACP ⇌ But-2-enoyl-[acyl-carrier protein] + NADH + 2 H+ | cytosol | 1.3.1.9, 2.3.1.86 | caba:SBC2_30110 or asd:AS9A_3620 or mkn:MKAN_05770 or cari:FNU76_04210 | -
Enoyl-[Acyl-Carrier-Protein] Reductase (Nadph) (N-C4:0) | NADPH + 2 H+ + But-2-enoyl-[acyl-carrier protein] ⇌ NADP + Butyryl-ACP | cytosol | 1.3.1.10 | caba:SBC2_30110 or cari:FNU76_04210 | -
Fatty-Acid Synthase | D-3-Hydroxydodecanoyl-[acp] ⇌ H2O + (2E)-Dodecenoyl-[acp] | cytosol | 2.3.1.85, 2.3.1.86, 4.2.1.58 | asd:AS9A_3620 or mkn:MKAN_05770 | -
Trans Dodec-2-Enoyl-[Acp] Reductase | NAD + Dodecanoyl-ACP ⇌ (2E)-Dodecenoyl-[acp] + NADH + 2 H+ | cytosol | 1.3.1.9, 2.3.1.86 | caba:SBC2_30110 or asd:AS9A_3620 or mkn:MKAN_05770 or cari:FNU76_04210 | -
Enoyl-[Acyl-Carrier-Protein] Reductase (Nadph) (N-C12:0) | NADPH + 2 H+ + (2E)-Dodecenoyl-[acp] ⇌ NADP + Dodecanoyl-ACP | cytosol | 1.3.1.10, 1.3.1.39, 2.3.1.85 | caba:SBC2_30110 or cari:FNU76_04210 | -

Subsystem: Fatty acid biosynthesis